# Protein homeostasis > ubiquitin-proteasome system > ubiquitin-fold protein conjugation > HUB conjugation

Organism: Medicago truncatula
Source: MapMan bin assignment (PLAZA 5.0)

Protein homeostasis > ubiquitin-proteasome system > ubiquitin-fold protein conjugation > HUB conjugation > ubiquitin-fold protein (HUB) (1):
Medtr3g084140

Identifier: 19.2.2.4
Parent bin: Protein homeostasis > ubiquitin-proteasome system > ubiquitin-fold protein conjugation
Child terms with annotated genes: Protein homeostasis > ubiquitin-proteasome system > ubiquitin-fold protein conjugation > HUB conjugation > ubiquitin-fold protein (HUB) (1)
